Organism: Torulaspora delbrueckii. Proteins placed by automatic annotation (unreviewed entries).

Other members. Genes: TDEL0G01820 (TDEL_0G01820, G8ZYS4)

Pathway: glycerol degradation via glycerol kinase pathway (polyol metabolism) in Torulaspora delbrueckii.
